One subsystem of EMBL GEMs Janibacter terrae NBRC 107853, a genome-scale metabolic model of Janibacter terrae NBRC 107853: 8 reactions and 1 gene.
The model file names no subsystems; reactions are grouped by the subsystem or pathway that their identifiers have in BiGG, VMH, KEGG or MetaCyc, so a group may be only a fragment of its pathway.

reaction | equation | compartment | EC | gene rule | PMID
3 Hydroxyacyl ACPCoA Transacylase | (R)-3-Hydroxydecanoyl-[acyl-carrier protein] + Coenzyme A <=> Acyl carrier protein + (R)-Hydroxydecanoyl-CoA | cytosol | - | - | -
3 Hydroxyacyl ACPCoA Transacylase | (R)-3-Hydroxydodecanoyl-[acyl-carrier protein] + Coenzyme A <=> Acyl carrier protein + (R)-3-Hydroxydodecanoyl-CoA | cytosol | - | - | -
3 Hydroxyacyl ACPCoA Transacylase | (R)-3-Hydroxytetradecanoyl-[acyl-carrier protein] + Coenzyme A <=> Acyl carrier protein + (R)-3-hydroxytetradecanoyl-coa | cytosol | - | - | -
3 Hydroxyacyl ACPCoA Transacylase | (R)-3-Hydroxyoctanoyl-[acyl-carrier protein] + Coenzyme A <=> Acyl carrier protein + (R)-Hydroxyoctanoyl-CoA | cytosol | - | - | -
3R  3 Hydroxyacyl CoANADP oxidoreductase | 3-Oxooctanoyl-CoA + H+ + Nicotinamide adenine dinucleotide phosphate - reduced <=> Nicotinamide adenine dinucleotide phosphate + (R)-Hydroxyoctanoyl-CoA | cytosol | 1.1.1.36 | WP_068323028.1 | -
3R  3 Hydroxyacyl CoANADP oxidoreductase | 3-Oxotetradecanoyl-CoA + H+ + Nicotinamide adenine dinucleotide phosphate - reduced <=> Nicotinamide adenine dinucleotide phosphate + (R)-3-hydroxytetradecanoyl-coa | cytosol | 1.1.1.36 | WP_068323028.1 | -
R  Hydroxyacyl CoANADP oxidoreductase | 3-Oxododecanoyl-CoA + H+ + Nicotinamide adenine dinucleotide phosphate - reduced <=> Nicotinamide adenine dinucleotide phosphate + (R)-3-Hydroxydodecanoyl-CoA | cytosol | - | WP_068323028.1 | -
3R  3 Hydroxyacyl CoANADP oxidoreductase | 3-Oxodecanoyl-CoA + H+ + Nicotinamide adenine dinucleotide phosphate - reduced <=> Nicotinamide adenine dinucleotide phosphate + (R)-Hydroxydecanoyl-CoA | cytosol | 1.1.1.36 | WP_068323028.1 | -

Subsystem: PHAs Metabolism